A KEGG organism pathway
Organism: Mangrovivirga cuniculi (Prokaryotes > Bacteria > Bacteroidota > Mangrovivirga)
Derived from the reference map by orthology, which does not show that the pathway is active here.

## Interactions and regulation (reference wiring, genes placed by orthology)
* Key: -> activation, -| inhibition, => induced expression, =| repressed expression, --- binding, -+- dissociation, ..> indirect effect, -/- lost interaction, ... state change.
* DCC35_05020 [acrA]/DCC35_20080 [acrA] --- DCC35_05025 [acrB]/DCC35_20085 [acrB]
* the complex of DCC35_05020 [acrA]/DCC35_20080 [acrA] + DCC35_05025 [acrB]/DCC35_20085 [acrB] --- DCC35_05030 [tolC]/DCC35_14935 [tolC]/DCC35_15600 [tolC]

## Genes
* DCC35_04560: N-acetylmuramoyl-L-alanine amidase [K01448; EC 3.5.1.28]
* DCC35_05020: efflux transporter periplasmic adaptor subunit [K03585]
* DCC35_20080: efflux RND transporter periplasmic adaptor subunit [K03585]
* DCC35_05025: acriflavin resistance protein [K18138]
* DCC35_20085: hydrophobe/amphiphile efflux-1 family RND transporter [K18138]
* DCC35_05030: TolC family protein [K12340]
* DCC35_14935: transporter [K12340]
* DCC35_15600: hypothetical protein [K12340]

The pathway described above: Cationic antimicrobial peptide (CAMP) resistance - Mangrovivirga cuniculi
KEGG pathway fpf01503
Class: Human Diseases > Drug resistance: antimicrobial

Cationic antimicrobial peptides (CAMPs) play an important role in host defense against microbial infection and are key components of the innate immune response. These are found among all classes of life ranging from prokaryotes to humans. In addition to the natural peptides, thousands of synthetic variants have been produced. CAMPs weaken the integrity of the bacterial inner and outer membranes and subsequently kill bacterial cells. On the other hand, bacteria have developed a number of mechanisms against CAMPs. These resistance mechanisms include decreased affinity to CAMPs by substitution of anionic cell surface constituents with cationic molecules; biosynthesis and crosslinking of cell envelope components; external trapping mechanisms that bind or neutralize the CAMPs by direct secretion of proteins, or the release of CAMPs binding molecules from the host cell surface; membrane efflux pumps; and production of peptidases.
